tetrahydrofolate biosynthesis II in Roseitalea porphyridii
Subsystem of Roseitalea-porphyridii (paromita98/RECONSTRUCTION-OF-GENOME-SCALE-METABOLIC-MODEL), a genome-scale metabolic model of Roseitalea porphyridii. It holds 4 reactions.

- ATP + L-Glutamate + 10-Formyltetrahydrofolate → Phosphate + H+ + ADP + 10-Formyl-THF-L-glutamate in the cytosol. 10-Formyltetrahydrofolate:L-glutamate ligase (ADP-forming) (EC 6.3.2.12), no gene assigned.
- ABEE + 6-hydroxymethyl dihydropterin → H2O + Dihydropteroate in the cytosol. 2-amino-4-hydroxy-6-hydroxymethyl-7,8-dihydropteridine:4-aminobenzoate 2-amino-4-hydroxydihydropteridine-6-methenyltransferase (EC 2.5.1.15), no gene assigned.
- ATP + L-Glutamate + Dihydropteroate → Phosphate + H+ + ADP + Dihydrofolate in the cytosol. 7,8-dihydropteroate:L-glutamate ligase (ADP-forming) (EC 6.3.2.12), no gene assigned.
- ABEE + 2-Amino-4-hydroxy-6-hydroxymethyl-7-8-dihydropteridinediphosphate → PPi + H+ + Dihydropteroate in the cytosol. 2-amino-4-hydroxy-6-hydroxymethyl-7,8-dihydropteridine-diphosphate:4-aminobenzoate 2-amino-4-hydroxydihydropteridine-6-methenyltransferase (EC 2.5.1.15), no gene assigned.